Organism: Nannospalax galili. Proteins placed by automatic annotation (unreviewed entries).

Sub-pathway: serotonin from L-tryptophan
Step 1 of 2: tryptophan 5-monooxygenase (EC 1.14.16.4). Genes: Tph1 (A0A8C6R135), Tph2 (A0A8C6RNJ3)
  (6R)-L-erythro-5,6,7,8-tetrahydrobiopterin + L-tryptophan + O2 = 5-hydroxy-L-tryptophan + (4aS,6R)-4a-hydroxy-L-erythro-5,6,7,8-tetrahydrobiopterin [RHEA:16709]

Pathway: serotonin biosynthesis (aromatic compound metabolism) in Nannospalax galili.
